Vamp4
Organism: Mus musculus (translated from human by orthology)
Evidence: text mining, prediction, high-throughput screens or automatic expansion of pathway diagrams; not curated as such by hand
Identifier: O70480
Protein name: Vesicle-associated membrane protein 4

Text-mined or predicted regulation:
- Transcription factors without a cited paper, each regulates transcription of Vamp4: Ctcf, E2f1, E2f4, Egr1, Ets1, Fos, Foxa1, Hnf4a, Stat1 [PAZAR, DoRothEA confidence D]; Gata2 [JASPAR, PAZAR, DoRothEA confidence C]; Gata3 [HOCOMOCO, PAZAR, DoRothEA confidence C]; Srf [ENCODE-proximal]